Organism: Chara braunii
Source: MapMan bin assignment (PLAZA 5.0)

Genes assigned to this bin (1):
- CBR_g42132

MapMan bin: Carbohydrate metabolism > nucleotide sugar biosynthesis > UDP-L-arabinose biosynthesis > UDP-D-xylose 4-epimerase
Identifier: 3.13.7.1
Parent bin: Carbohydrate metabolism > nucleotide sugar biosynthesis > UDP-L-arabinose biosynthesis
